Protein processing in endoplasmic reticulum - Roseomonas marmotae
KEGG pathway rmt04141
Organism: Roseomonas marmotae (Prokaryotes > Bacteria > Alphaproteobacteria > Roseomonas)
The steps and any description are KEGG's general ones. This genome's genes are matched to them by orthology.
Only part of this genome's gene assignments is listed here.
Class: Genetic Information Processing > Folding, sorting and degradation

[Genes]
* htpG (IAI58_18150): molecular chaperone HtpG [K04079]
* IAI58_06125: CDC48 family AAA ATPase [K13525]
